MapMan bin: Protein translocation > endoplasmic reticulum > Sec co-translocation system > Signal Recognition Particle (SRP) complex > component *(SRP72)
Species: Solanum tuberosum
Database: MapMan bin assignment (Mercator4 v7, UniTato)
Identifier: 23.3.1.1.2
Parent bin: Protein translocation > endoplasmic reticulum > Sec co-translocation system > Signal Recognition Particle (SRP) complex

Genes assigned to this bin (8):
Soltu.DM.01G014410 Soltu.DM.01G014340 Soltu.DM.01G014290 Soltu.DM.01G014430 Soltu.DM.01G014440 Soltu.DM.01G014260 Soltu.DM.01G014250 Soltu.DM.11G018550
